One subsystem of EMBL GEMs Moraxella lincolnii CCUG 9405, a genome-scale metabolic model of Moraxella lincolnii CCUG 9405: 108 reactions and 28 genes.
The model file names no subsystems; reactions are grouped by the subsystem or pathway that their identifiers have in BiGG, VMH, KEGG or MetaCyc, so a group may be only a fragment of its pathway.

1. 3-oxoacyl-[acyl-carrier-protein] reductase (n-C4:0), EC 1.1.1.100
   Acetoacetyl-ACP + H+ + NADPH ⇌ (3R)-3-Hydroxyacyl-[acyl-carrier protein] + NADP+  (cytosol)
   Genes: WP_078307438.1 or WP_078307576.1 or WP_078308221.1

2. 3-hydroxyacyl-[acyl-carrier-protein] dehydratase (n-C4:0), EC 4.2.1.58
   (3R)-3-Hydroxyacyl-[acyl-carrier protein] → But-2-enoyl-[acyl-carrier protein] + H2O  (cytosol)
   Genes: WP_078307073.1

3. Enoyl-[acyl-carrier-protein] reductase (NADH) (n-C4:0), EC 2.3.1.-
   But-2-enoyl-[acyl-carrier protein] + H+ + NADH → Butyryl-ACP (n-C4:0ACP) + NAD+  (cytosol)
   Genes: WP_078306707.1

4. 3-oxoacyl-[acyl-carrier-protein] synthase (n-C6:0), EC 2.3.1.86
   Butyryl-ACP (n-C4:0ACP) + H+ + Malonyl-[acyl-carrier protein] → 3-Oxohexanoyl-[acyl-carrier protein] + Acyl carrier protein + CO2  (cytosol)
   Genes: WP_078306228.1 or WP_078307641.1

5. 3-oxoacyl-[acyl-carrier-protein] reductase (n-C6:0), EC 2.3.1.86
   3-Oxohexanoyl-[acyl-carrier protein] + H+ + NADPH ⇌ (R)-3-Hydroxyhexanoyl-[acyl-carrier protein] + NADP+  (cytosol)
   Genes: WP_078307438.1 or WP_078307576.1 or WP_078308221.1

6. 3-hydroxyacyl-[acyl-carrier-protein] dehydratase (n-C6:0), EC 4.2.1.59
   (R)-3-Hydroxyhexanoyl-[acyl-carrier protein] → H2O + Trans-Hex-2-enoyl-[acyl-carrier protein]  (cytosol)
   Genes: WP_078307073.1

7. Enoyl-[acyl-carrier-protein] reductase (NADH) (n-C6:0), EC 2.3.1.-
   H+ + NADH + Trans-Hex-2-enoyl-[acyl-carrier protein] → Hexanoyl-ACP (n-C6:0ACP) + NAD+  (cytosol)
   Genes: WP_078306707.1

8. 3-oxoacyl-[acyl-carrier-protein] synthase (n-C8:0), EC 2.3.1.86
   H+ + Hexanoyl-ACP (n-C6:0ACP) + Malonyl-[acyl-carrier protein] → 3-Oxooctanoyl-[acyl-carrier protein] + Acyl carrier protein + CO2  (cytosol)
   Genes: WP_078306228.1 or WP_078307641.1

9. 3-oxoacyl-[acyl-carrier-protein] reductase (n-C8:0), EC 2.3.1.86
   3-Oxooctanoyl-[acyl-carrier protein] + H+ + NADPH ⇌ (R)-3-Hydroxyoctanoyl-[acyl-carrier protein] + NADP+  (cytosol)
   Genes: WP_078307438.1 or WP_078307576.1 or WP_078308221.1

10. 3-hydroxyacyl-[acyl-carrier-protein] dehydratase (n-C8:0), EC 4.2.1.59
   (R)-3-Hydroxyoctanoyl-[acyl-carrier protein] → H2O + Trans-Oct-2-enoyl-[acyl-carrier protein]  (cytosol)
   Genes: WP_078307073.1

11. Enoyl-[acyl-carrier-protein] reductase (NADH) (n-C8:0), EC 2.3.1.-
   H+ + NADH + Trans-Oct-2-enoyl-[acyl-carrier protein] → NAD+ + Octanoyl-ACP (n-C8:0ACP)  (cytosol)
   Genes: WP_078306707.1

12. 3-oxoacyl-[acyl-carrier-protein] synthase (n-C10:0), EC 2.3.1.86
   H+ + Malonyl-[acyl-carrier protein] + Octanoyl-ACP (n-C8:0ACP) → 3-Oxodecanoyl-[acyl-carrier protein] + Acyl carrier protein + CO2  (cytosol)
   Genes: WP_078306228.1 or WP_078307641.1

13. 3-oxoacyl-[acyl-carrier-protein] reductase (n-C10:0), EC 2.3.1.86
   3-Oxodecanoyl-[acyl-carrier protein] + H+ + NADPH ⇌ (R)-3-Hydroxydecanoyl-[acyl-carrier protein] + NADP+  (cytosol)
   Genes: WP_078307438.1 or WP_078307576.1 or WP_078308221.1

14. 3-hydroxyacyl-[acyl-carrier-protein] dehydratase (n-C10:0), EC 4.2.1.59
   (R)-3-Hydroxydecanoyl-[acyl-carrier protein] → H2O + Trans-Dec-2-enoyl-[acyl-carrier protein]  (cytosol)
   Genes: WP_078307073.1

15. Enoyl-[acyl-carrier-protein] reductase (NADH) (n-C10:0), EC 2.3.1.-
   H+ + NADH + Trans-Dec-2-enoyl-[acyl-carrier protein] → Decanoyl-ACP (n-C10:0ACP) + NAD+  (cytosol)
   Genes: WP_078306707.1

16. 3-oxoacyl-[acyl-carrier-protein] synthase (n-C12:0), EC 2.3.1.86
   Decanoyl-ACP (n-C10:0ACP) + H+ + Malonyl-[acyl-carrier protein] → 3-Oxododecanoyl-[acyl-carrier protein] + Acyl carrier protein + CO2  (cytosol)
   Genes: WP_078306228.1 or WP_078307641.1

17. 3-oxoacyl-[acyl-carrier-protein] reductase (n-C12:0), EC 2.3.1.86
   3-Oxododecanoyl-[acyl-carrier protein] + H+ + NADPH ⇌ (R)-3-Hydroxydodecanoyl-[acyl-carrier protein] + NADP+  (cytosol)
   Genes: WP_078307438.1 or WP_078307576.1 or WP_078308221.1

18. 3-hydroxyacyl-[acyl-carrier-protein] dehydratase (n-C12:0), EC 4.2.1.59
   (R)-3-Hydroxydodecanoyl-[acyl-carrier protein] → H2O + Trans-Dodec-2-enoyl-[acyl-carrier protein]  (cytosol)
   Genes: WP_078307073.1

19. Enoyl-[acyl-carrier-protein] reductase (NADH) (n-C12:0), EC 2.3.1.-
   H+ + NADH + Trans-Dodec-2-enoyl-[acyl-carrier protein] → Dodecanoyl-ACP (n-C12:0ACP) + NAD+  (cytosol)
   Genes: WP_078306707.1

20. 3-oxoacyl-[acyl-carrier-protein] synthase (n-C14:0), EC 2.3.1.86
   Dodecanoyl-ACP (n-C12:0ACP) + H+ + Malonyl-[acyl-carrier protein] → 3-Oxotetradecanoyl-[acyl-carrier protein] + Acyl carrier protein + CO2  (cytosol)
   Genes: WP_078306228.1 or WP_078307641.1

21. 3-oxoacyl-[acyl-carrier-protein] reductase (n-C14:0), EC 2.3.1.86
   3-Oxotetradecanoyl-[acyl-carrier protein] + H+ + NADPH ⇌ (R)-3-Hydroxytetradecanoyl-[acyl-carrier protein] + NADP+  (cytosol)
   Genes: WP_078307438.1 or WP_078307576.1 or WP_078308221.1

22. 3-hydroxyacyl-[acyl-carrier-protein] dehydratase (n-C14:0), EC 4.2.1.59
   (R)-3-Hydroxytetradecanoyl-[acyl-carrier protein] → H2O + Trans-Tetradec-2-enoyl-[acyl-carrier protein]  (cytosol)
   Genes: WP_078307073.1

23. Enoyl-[acyl-carrier-protein] reductase (NADH) (n-C14:0), EC 2.3.1.-
   H+ + NADH + Trans-Tetradec-2-enoyl-[acyl-carrier protein] → Myristoyl-ACP (n-C14:0ACP) + NAD+  (cytosol)
   Genes: WP_078306707.1

24. 3-oxoacyl-[acyl-carrier-protein] synthase (n-C16:0), EC 2.3.1.86
   H+ + Malonyl-[acyl-carrier protein] + Myristoyl-ACP (n-C14:0ACP) → 3-Oxohexadecanoyl-[acyl-carrier protein] + Acyl carrier protein + CO2  (cytosol)
   Genes: WP_078306228.1 or WP_078307641.1

25. 3-oxoacyl-[acyl-carrier-protein] reductase (n-C16:0), EC 2.3.1.86
   3-Oxohexadecanoyl-[acyl-carrier protein] + H+ + NADPH ⇌ R-3-hydroxypalmitoyl-[acyl-carrier protein] + NADP+  (cytosol)
   Genes: WP_078307438.1 or WP_078307576.1 or WP_078308221.1

26. 3-hydroxyacyl-[acyl-carrier-protein] dehydratase (n-C16:0), EC 4.2.1.59
   R-3-hydroxypalmitoyl-[acyl-carrier protein] → H2O + Trans-Hexadec-2-enoyl-[acyl-carrier protein]  (cytosol)
   Genes: WP_078307073.1

27. Enoyl-[acyl-carrier-protein] reductase (NADH) (n-C16:0), EC 1.3.1.9
   H+ + NADH + Trans-Hexadec-2-enoyl-[acyl-carrier protein] → NAD+ + Palmitoyl-ACP (n-C16:0ACP)  (cytosol)
   Genes: WP_078306707.1

28. 3-oxoacyl-[acyl-carrier-protein] synthase (n-C18:0), EC 2.3.1.41
   H+ + Malonyl-[acyl-carrier protein] + Palmitoyl-ACP (n-C16:0ACP) → 3-Oxooctadecanoyl-[acyl-carrier protein] + Acyl carrier protein + CO2  (cytosol)
   Genes: WP_078306228.1 or WP_078307641.1

29. 3-oxoacyl-[acyl-carrier-protein] reductase (n-C18:0), EC 1.1.1.100
   3-Oxooctadecanoyl-[acyl-carrier protein] + H+ + NADPH ⇌ (R)-3-Hydroxyoctadecanoyl-[acyl-carrier protein] + NADP+  (cytosol)
   Genes: WP_078307438.1 or WP_078307576.1 or WP_078308221.1

30. 3-hydroxyacyl-[acyl-carrier-protein] dehydratase (n-C18:0), EC 4.2.1.61
   (R)-3-Hydroxyoctadecanoyl-[acyl-carrier protein] → H2O + Trans-octadec-2-enoyl-[acyl-carrier protein]  (cytosol)
   Genes: WP_078307073.1

31. Enoyl-[acyl-carrier-protein] reductase (NADH) (n-C18:0), EC 1.3.1.9
   H+ + NADH + Trans-octadec-2-enoyl-[acyl-carrier protein] → NAD+ + Octadecanoyl-ACP (n-C18:0ACP)  (cytosol)
   Genes: WP_078306707.1

32. Enoyl-[acyl-carrier-protein] reductase (NADPH) (n-C18:0), EC 1.3.1.10
   H+ + NADPH + Trans-octadec-2-enoyl-[acyl-carrier protein] → NADP+ + Octadecanoyl-ACP (n-C18:0ACP)  (cytosol)
   Genes: WP_078306707.1

33. Acyl-[acyl-carrier-protein] synthetase (n-C14:0), EC 6.2.1.20
   Acyl carrier protein + ATP + Tetradecanoate (n-C14:0) → AMP + Myristoyl-ACP (n-C14:0ACP) + Diphosphate  (cytosol)
   Genes: WP_078306569.1

34. Acyl-[acyl-carrier-protein] synthetase  (n-C14:1), EC 6.2.1.20
   Acyl carrier protein + ATP + Tetradecenoate (n-C14:1) → AMP + Diphosphate + Cis-tetradec-7-enoyl-[acyl-carrier protein] (n-C14:1)  (cytosol)
   Genes: WP_078306569.1

35. 3-oxoacyl-[acyl-carrier-protein] synthase (n-C16:1), EC 2.3.1.41
   H+ + Malonyl-[acyl-carrier protein] + Cis-tetradec-7-enoyl-[acyl-carrier protein] (n-C14:1) → 3-oxo-cis-palm-9-eoyl-[acyl-carrier protein] + Acyl carrier protein + CO2  (cytosol)
   Genes: WP_078306228.1

36. 3-oxoacyl-[acyl-carrier-protein] reductase (n-C16:1), EC 1.1.1.100
   3-oxo-cis-palm-9-eoyl-[acyl-carrier protein] + H+ + NADPH → (R)-3-hydroxy-cis-palm-9-eoyl-[acyl-carrier protein] + NADP+  (cytosol)
   Genes: WP_078307438.1 or WP_078307576.1 or WP_078308221.1

37. 3-hydroxyacyl-[acyl-carrier-protein] dehydratase (n-C16:1), EC 4.2.1.61
   (R)-3-hydroxy-cis-palm-9-eoyl-[acyl-carrier protein] → H2O + Trans-3-cis-9-palmitoleoyl-[acyl-carrier protein]  (cytosol)
   Genes: WP_078307073.1

38. Enoyl-[acyl-carrier-protein] reductase (NADH) (n-C16:1), EC 1.3.1.9
   H+ + NADH + Trans-3-cis-9-palmitoleoyl-[acyl-carrier protein] → Cis-hexadec-9-enoyl-[acyl-carrier protein] (n-C16:1) + NAD+  (cytosol)
   Genes: WP_078306707.1

39. 3-oxoacyl-[acyl-carrier-protein] synthase (n-C18:1), EC 2.3.1.179
   H+ + Cis-hexadec-9-enoyl-[acyl-carrier protein] (n-C16:1) + Malonyl-[acyl-carrier protein] → 3-oxo-cis-vacc-11-enoyl-[acyl-carrier protein] + Acyl carrier protein + CO2  (cytosol)
   Genes: WP_078306228.1 or WP_078307641.1

40. 3-oxoacyl-[acyl-carrier-protein] reductase (n-C18:1), EC 1.1.1.100
   3-oxo-cis-vacc-11-enoyl-[acyl-carrier protein] + H+ + NADPH → (R)-3-hydroxy-cis-vacc-11-enoyl-[acyl-carrier protein] + NADP+  (cytosol)
   Genes: WP_078307438.1 or WP_078307576.1 or WP_078308221.1

41. 3-hydroxyacyl-[acyl-carrier-protein] dehydratase (n-C18:1), EC 4.2.1.61
   (R)-3-hydroxy-cis-vacc-11-enoyl-[acyl-carrier protein] → H2O + Trans-3-cis-11-vacceoyl-[acyl-carrier protein]  (cytosol)
   Genes: WP_078307073.1

42. Enoyl-[acyl-carrier-protein] reductase (NADH) (n-C18:1), EC 1.3.1.9
   H+ + NADH + Trans-3-cis-11-vacceoyl-[acyl-carrier protein] → NAD+ + Cis-octadec-11-enoyl-[acyl-carrier protein] (n-C18:1)  (cytosol)
   Genes: WP_078306707.1

43. Enoyl-[acyl-carrier-protein] reductase (NADPH) (n-C18:1), EC 1.3.1.10
   H+ + NADPH + Trans-3-cis-11-vacceoyl-[acyl-carrier protein] → NADP+ + Cis-octadec-11-enoyl-[acyl-carrier protein] (n-C18:1)  (cytosol)
   Genes: WP_078306707.1

44. Acyl-[acyl-carrier-protein] synthetase  (n-C16:0), EC 6.2.1.20
   Acyl carrier protein + ATP + Hexadecanoate (n-C16:0) → AMP + Palmitoyl-ACP (n-C16:0ACP) + Diphosphate  (cytosol)
   Genes: WP_078306569.1

45. Acyl-[acyl-carrier-protein] synthetase  (n-C16:1)
   Acyl carrier protein + ATP + Hexadecenoate (n-C16:1) → AMP + Cis-hexadec-9-enoyl-[acyl-carrier protein] (n-C16:1) + Diphosphate  (cytosol)
   Genes: WP_078306569.1

46. Acyl-[acyl-carrier-protein] synthetase  (n-C18:1)
   Acyl carrier protein + ATP + Octadecenoate (n-C18:1) → AMP + Cis-octadec-11-enoyl-[acyl-carrier protein] (n-C18:1) + Diphosphate  (cytosol)
   Genes: WP_078306569.1

47. Acyl-[acyl-carrier-protein] synthetase  (n-C18:0), EC 6.2.1.20
   Acyl carrier protein + ATP + Octadecanoate (n-C18:0) → AMP + Octadecanoyl-ACP (n-C18:0ACP) + Diphosphate  (cytosol)
   Genes: WP_078306569.1

48. Acyl-[acyl-carrier-protein] synthetase  (n-C12:0), EC 6.2.1.
   Acyl carrier protein + ATP + Dodecanoate (n-C12:0) → AMP + Dodecanoyl-ACP (n-C12:0ACP) + Diphosphate  (cytosol)
   Genes: WP_078306569.1

49. Acyl-[acyl-carrier-protein] synthetase  (n-C10:0), EC 6.2.1.20
   Acyl carrier protein + ATP + Decanoate (n-C10:0) → AMP + Decanoyl-ACP (n-C10:0ACP) + Diphosphate  (cytosol)
   Genes: WP_078306569.1

50. Acyl-[acyl-carrier-protein] synthetase  (n-C8:0), EC 6.2.1.
   Acyl carrier protein + ATP + Octanoate (n-C8:0) → AMP + Octanoyl-ACP (n-C8:0ACP) + Diphosphate  (cytosol)
   Genes: WP_078306569.1

51. Enoyl-[acyl-carrier-protein] reductase (NADPH) (n-C16:1), EC 1.3.1.10
   H+ + NADPH + Trans-3-cis-9-palmitoleoyl-[acyl-carrier protein] → Cis-hexadec-9-enoyl-[acyl-carrier protein] (n-C16:1) + NADP+  (cytosol)
   Genes: WP_078306707.1

52. Enoyl-[acyl-carrier-protein] reductase (NADPH) (n-C16:0), EC 1.3.1.10
   H+ + NADPH + Trans-Hexadec-2-enoyl-[acyl-carrier protein] → NADP+ + Palmitoyl-ACP (n-C16:0ACP)  (cytosol)
   Genes: WP_078306707.1

53. Enoyl-[acyl-carrier-protein] reductase (NADPH) (n-C14:0), EC 2.3.1.86
   H+ + NADPH + Trans-Tetradec-2-enoyl-[acyl-carrier protein] → Myristoyl-ACP (n-C14:0ACP) + NADP+  (cytosol)
   Genes: WP_078306707.1

54. Enoyl-[acyl-carrier-protein] reductase (NADPH) (n-C12:0), EC 2.3.1.86
   H+ + NADPH + Trans-Dodec-2-enoyl-[acyl-carrier protein] → Dodecanoyl-ACP (n-C12:0ACP) + NADP+  (cytosol)
   Genes: WP_078306707.1

55. Enoyl-[acyl-carrier-protein] reductase (NADPH) (n-C10:0), EC 2.3.1.86
   H+ + NADPH + Trans-Dec-2-enoyl-[acyl-carrier protein] → Decanoyl-ACP (n-C10:0ACP) + NADP+  (cytosol)
   Genes: WP_078306707.1

56. Trans-2-decenoyl-ACP isomerase
   Trans-Dec-2-enoyl-[acyl-carrier protein] ⇌ Cis-dec-3-enoyl-[acyl-carrier protein] (n-C10:1)  (cytosol)
   Genes: WP_078307073.1

57. 3-oxoacyl-[acyl-carrier-protein] synthase (n-C12:1), EC 2.3.1.41
   Cis-dec-3-enoyl-[acyl-carrier protein] (n-C10:1) + H+ + Malonyl-[acyl-carrier protein] → 3-oxo-cis-dodec-5-enoyl-[acyl-carrier protein] + Acyl carrier protein + CO2  (cytosol)
   Genes: WP_078306228.1

58. 3-oxoacyl-[acyl-carrier-protein] reductase (n-C12:1), EC 1.1.1.100
   3-oxo-cis-dodec-5-enoyl-[acyl-carrier protein] + H+ + NADPH → (R)-3-hydroxy-cis-dodec-5-enoyl-[acyl-carrier protein] + NADP+  (cytosol)
   Genes: WP_078307438.1 or WP_078307576.1 or WP_078308221.1

59. 3-hydroxyacyl-[acyl-carrier-protein] dehydratase (n-C12:1), EC 4.2.1.61
   (R)-3-hydroxy-cis-dodec-5-enoyl-[acyl-carrier protein] → H2O + Trans-3-cis-5-dodecenoyl-[acyl-carrier protein]  (cytosol)
   Genes: WP_078307073.1

60. Enoyl-[acyl-carrier-protein] reductase (NADH) (n-C12:1), EC 1.3.1.9
   H+ + NADH + Trans-3-cis-5-dodecenoyl-[acyl-carrier protein] → Cis-dodec-5-enoyl-[acyl-carrier protein] (n-C12:1) + NAD+  (cytosol)
   Genes: WP_078306707.1

61. 3-oxoacyl-[acyl-carrier-protein] synthase (n-C14:1), EC 2.3.1.41
   Cis-dodec-5-enoyl-[acyl-carrier protein] (n-C12:1) + H+ + Malonyl-[acyl-carrier protein] → 3-oxo-cis-myristol-7-eoyl-[acyl-carrier protein] + Acyl carrier protein + CO2  (cytosol)
   Genes: WP_078306228.1

62. 3-oxoacyl-[acyl-carrier-protein] reductase (n-C14:1), EC 1.1.1.100
   3-oxo-cis-myristol-7-eoyl-[acyl-carrier protein] + H+ + NADPH → (R)-3-hydroxy-cis-myristol-7-eoyl-[acyl-carrier protein] + NADP+  (cytosol)
   Genes: WP_078307438.1 or WP_078307576.1 or WP_078308221.1

63. 3-hydroxyacyl-[acyl-carrier-protein] dehydratase (n-C14:1), EC 4.2.1.61
   (R)-3-hydroxy-cis-myristol-7-eoyl-[acyl-carrier protein] → H2O + Trans-3-cis-7-myristoleoyl-[acyl-carrier protein]  (cytosol)
   Genes: WP_078307073.1

64. Enoyl-[acyl-carrier-protein] reductase (NADH) (n-C14:1), EC 1.3.1.9
   H+ + NADH + Trans-3-cis-7-myristoleoyl-[acyl-carrier protein] → NAD+ + Cis-tetradec-7-enoyl-[acyl-carrier protein] (n-C14:1)  (cytosol)
   Genes: WP_078306707.1

65. Enoyl-[acyl-carrier-protein] reductase (NADPH) (n-C14:1), EC 1.3.1.10
   H+ + NADPH + Trans-3-cis-7-myristoleoyl-[acyl-carrier protein] → NADP+ + Cis-tetradec-7-enoyl-[acyl-carrier protein] (n-C14:1)  (cytosol)
   Genes: WP_078306707.1

66. Enoyl-[acyl-carrier-protein] reductase (NADPH) (n-C12:1), EC 1.3.1.10
   H+ + NADPH + Trans-3-cis-5-dodecenoyl-[acyl-carrier protein] → Cis-dodec-5-enoyl-[acyl-carrier protein] (n-C12:1) + NADP+  (cytosol)
   Genes: WP_078306707.1

67. Enoyl-[acyl-carrier-protein] reductase (NADPH) (n-C8:0), EC 2.3.1.86
   H+ + NADPH + Trans-Oct-2-enoyl-[acyl-carrier protein] → NADP+ + Octanoyl-ACP (n-C8:0ACP)  (cytosol)
   Genes: WP_078306707.1

68. Enoyl-[acyl-carrier-protein] reductase (NADPH) (n-C6:0), EC 2.3.1.86
   H+ + NADPH + Trans-Hex-2-enoyl-[acyl-carrier protein] → Hexanoyl-ACP (n-C6:0ACP) + NADP+  (cytosol)
   Genes: WP_078306707.1

69. Enoyl-[acyl-carrier-protein] reductase (NADPH) (n-C4:0), EC 2.3.1.86
   But-2-enoyl-[acyl-carrier protein] + H+ + NADPH → Butyryl-ACP (n-C4:0ACP) + NADP+  (cytosol)
   Genes: WP_078306707.1

70. D-alanine-D-alanine ligase (reversible), EC 6.3.2.4
   2 D-Alanine + ATP ⇌ ADP + D-Alanyl-D-alanine + H+ + Phosphate  (cytosol)
   Genes: WP_078307364.1

71. UDP-N-acetylmuramoyl-L-alanyl-D-glutamyl-meso-2,6-diaminopimeloyl-D-alanyl-D-alanine synthetase, EC 6.3.2.10
   D-Alanyl-D-alanine + ATP + UDP-N-acetylmuramoyl-L-alanyl-D-gamma-glutamyl-meso-2,6-diaminopimelate → ADP + H+ + Phosphate + UDP-N-acetylmuramoyl-L-alanyl-D-glutamyl-meso-2,6-diaminopimeloyl-D-alanyl-D-alanine  (cytosol)
   Genes: WP_078307169.1

72. Phospho-N-acetylmuramoyl-pentapeptide-transferase (meso-2,6-diaminopimelate), EC 2.7.8.13
   Undecaprenyl phosphate + UDP-N-acetylmuramoyl-L-alanyl-D-glutamyl-meso-2,6-diaminopimeloyl-D-alanyl-D-alanine → Undecaprenyl-diphospho-N-acetylmuramoyl-L-alanyl-D-glutamyl-meso-2,6-diaminopimeloyl-D-alanyl-D-alanine + UMP  (cytosol)
   Genes: WP_078306363.1

73. UDP-N-acetylglucosamine-N-acetylmuramyl-(pentapeptide)pyrophosphoryl-undecaprenol N-acetylglucosamine transferase, EC 2.4.1.227
   UDP-N-acetyl-D-glucosamine + Undecaprenyl-diphospho-N-acetylmuramoyl-L-alanyl-D-glutamyl-meso-2,6-diaminopimeloyl-D-alanyl-D-alanine → H+ + Undecaprenyl-diphospho-N-acetylmuramoyl-(N-acetylglucosamine)-L-ala-D-glu-meso-2,6-diaminopimeloyl-D-ala-D-ala + UDP  (cytosol)
   Genes: WP_078307356.1

74. Fatty-acid-CoA ligase (decanoate transport via vectoral Co-A coupling)
   ATP [cytosol] + CoA [cytosol] + Decanoate (n-C10:0) [periplasm] + H+ [periplasm] → AMP [cytosol] + Decanoyl-CoA (n-C10:0CoA) [cytosol] + H+ [cytosol] + Diphosphate [cytosol]
   Genes: WP_078307293.1

75. Fatty-acid-CoA thioesterase (decanoate), EC 3.1.2.2
   Decanoyl-CoA (n-C10:0CoA) + H2O → CoA + Decanoate (n-C10:0) + H+  (cytosol)
   Genes: WP_078308322.1

76. Fatty-acid-CoA ligase (dodecanoate transport via vectoral Co-A coupling)
   ATP [cytosol] + CoA [cytosol] + Dodecanoate (n-C12:0) [periplasm] + H+ [periplasm] → AMP [cytosol] + Dodecanoyl-CoA (n-C12:0CoA) [cytosol] + H+ [cytosol] + Diphosphate [cytosol]
   Genes: WP_078307293.1

77. Fatty-acid-CoA thioesterase (dodecanoate), EC 3.1.2.2
   Dodecanoyl-CoA (n-C12:0CoA) + H2O → CoA + Dodecanoate (n-C12:0) + H+  (cytosol)
   Genes: WP_078308322.1

78. Fatty-acid-CoA ligase (tetradecanoate transport via vectoral Co-A coupling)
   ATP [cytosol] + CoA [cytosol] + H+ [periplasm] + Tetradecanoate (n-C14:0) [periplasm] → AMP [cytosol] + H+ [cytosol] + Diphosphate [cytosol] + Tetradecanoyl-CoA (n-C14:0CoA) [cytosol]
   Genes: WP_078307293.1

79. Fatty-acid-CoA thioesterase (tetradecanoate), EC 3.1.2.2
   H2O + Tetradecanoyl-CoA (n-C14:0CoA) → CoA + H+ + Tetradecanoate (n-C14:0)  (cytosol)
   Genes: WP_078308322.1

80. Fatty-acid-CoA ligase (tetradecenoate transport via vectoral Co-A coupling)
   ATP [cytosol] + CoA [cytosol] + H+ [periplasm] + Tetradecenoate (n-C14:1) [periplasm] → AMP [cytosol] + H+ [cytosol] + Diphosphate [cytosol] + Tetradecenoyl-CoA (n-C14:1CoA) [cytosol]
   Genes: WP_078307293.1

81. Fatty-acid-CoA thioesterase (tetradecenoate)
   H2O + Tetradecenoyl-CoA (n-C14:1CoA) → CoA + H+ + Tetradecenoate (n-C14:1)  (cytosol)
   Genes: WP_078308322.1

82. Fatty-acid-CoA ligase (hexadecanoate transport via vectoral Co-A coupling)
   ATP [cytosol] + CoA [cytosol] + H+ [periplasm] + Hexadecanoate (n-C16:0) [periplasm] → AMP [cytosol] + H+ [cytosol] + Palmitoyl-CoA (n-C16:0CoA) [cytosol] + Diphosphate [cytosol]
   Genes: WP_078307293.1

83. Fatty-acid-CoA thioesterase (hexadecanoate), EC 3.1.2.22
   H2O + Palmitoyl-CoA (n-C16:0CoA) → CoA + H+ + Hexadecanoate (n-C16:0)  (cytosol)
   Genes: WP_078308322.1

84. Fatty-acid-CoA ligase (hexadecenoate transport via vectoral Co-A coupling)
   ATP [cytosol] + CoA [cytosol] + H+ [periplasm] + Hexadecenoate (n-C16:1) [periplasm] → AMP [cytosol] + H+ [cytosol] + Hexadecenoyl-CoA (n-C16:1CoA) [cytosol] + Diphosphate [cytosol]
   Genes: WP_078307293.1

85. Fatty-acid-CoA thioesterase (hexadecenoate)
   H2O + Hexadecenoyl-CoA (n-C16:1CoA) → CoA + H+ + Hexadecenoate (n-C16:1)  (cytosol)
   Genes: WP_078308322.1

86. Fatty-acid-CoA ligase (octadecanoate transport via vectoral Co-A coupling)
   ATP [cytosol] + CoA [cytosol] + H+ [periplasm] + Octadecanoate (n-C18:0) [periplasm] → AMP [cytosol] + H+ [cytosol] + Diphosphate [cytosol] + Stearoyl-CoA (n-C18:0CoA) [cytosol]
   Genes: WP_078307293.1

87. Fatty-acid-CoA thioesterase (octadecanoate), EC 3.1.2.2
   H2O + Stearoyl-CoA (n-C18:0CoA) → CoA + H+ + Octadecanoate (n-C18:0)  (cytosol)
   Genes: WP_078308322.1

88. Fatty-acid-CoA ligase (octadecenoate transport via vectoral Co-A coupling)
   ATP [cytosol] + CoA [cytosol] + H+ [periplasm] + Octadecenoate (n-C18:1) [periplasm] → AMP [cytosol] + H+ [cytosol] + Octadecenoyl-CoA (n-C18:1CoA) [cytosol] + Diphosphate [cytosol]
   Genes: WP_078307293.1

89. Fatty-acid-CoA thioesterase (octadecenoate)
   H2O + Octadecenoyl-CoA (n-C18:1CoA) → CoA + H+ + Octadecenoate (n-C18:1)  (cytosol)
   Genes: WP_078308322.1

90. Fatty-acid-CoA ligase (hexanoate transport via vectoral Co-A coupling)
   ATP [cytosol] + CoA [cytosol] + H+ [periplasm] + Hexanoate (n-C6:0) [periplasm] → AMP [cytosol] + H+ [cytosol] + Hexanoyl-CoA (n-C6:0CoA) [cytosol] + Diphosphate [cytosol]
   Genes: WP_078307293.1

91. Fatty-acid-CoA thioesterase (hexanoate)
   H2O + Hexanoyl-CoA (n-C6:0CoA) → CoA + H+ + Hexanoate (n-C6:0)  (cytosol)
   Genes: WP_078308322.1

92. Fatty-acid-CoA ligase (octanoate transport via vectoral Co-A coupling)
   ATP [cytosol] + CoA [cytosol] + H+ [periplasm] + Octanoate (n-C8:0) [periplasm] → AMP [cytosol] + H+ [cytosol] + Octanoyl-CoA (n-C8:0CoA) [cytosol] + Diphosphate [cytosol]
   Genes: WP_078307293.1

93. Fatty-acid-CoA thioesterase (octanoate)
   H2O + Octanoyl-CoA (n-C8:0CoA) → CoA + H+ + Octanoate (n-C8:0)  (cytosol)
   Genes: WP_078308322.1

94. Glucosamine-1-phosphate N-acetyltransferase, EC 2.3.1.157
   Acetyl-CoA + D-Glucosamine 1-phosphate → N-Acetyl-D-glucosamine 1-phosphate + CoA + H+  (cytosol)
   Genes: WP_078307753.1

95. UDP-N-acetylglucosamine diphosphorylase, EC 2.7.7.23
   N-Acetyl-D-glucosamine 1-phosphate + H+ + UTP → Diphosphate + UDP-N-acetyl-D-glucosamine  (cytosol)
   Genes: WP_078307753.1

96. UDP-N-acetylglucosamine 1-carboxyvinyltransferase, EC 2.5.1.7
   Phosphoenolpyruvate + UDP-N-acetyl-D-glucosamine → Phosphate + UDP-N-acetyl-3-O-(1-carboxyvinyl)-D-glucosamine  (cytosol)
   Genes: WP_078307825.1

97. UDP-N-acetylenolpyruvoylglucosamine reductase, EC 1.3.1.98
   H+ + NADPH + UDP-N-acetyl-3-O-(1-carboxyvinyl)-D-glucosamine → NADP+ + UDP-N-acetylmuramate  (cytosol)
   Genes: WP_078306130.1

98. UDP-N-acetylmuramoyl-L-alanine synthetase, EC 6.3.2.8
   L-Alanine + ATP + UDP-N-acetylmuramate → ADP + H+ + Phosphate + UDP-N-acetylmuramoyl-L-alanine  (cytosol)
   Genes: WP_064625373.1

99. UDP-N-acetylmuramoyl-L-alanyl-D-glutamate synthetase, EC 6.3.2.9
   ATP + D-Glutamate + UDP-N-acetylmuramoyl-L-alanine → ADP + H+ + Phosphate + UDP-N-acetylmuramoyl-L-alanyl-D-glutamate  (cytosol)
   Genes: WP_078306360.1

100. UDP-N-acetylmuramoyl-L-alanyl-D-glutamyl-meso-2,6-diaminopimelate synthetase, EC 6.3.2.13
   Meso-2,6-Diaminoheptanedioate + ATP + UDP-N-acetylmuramoyl-L-alanyl-D-glutamate → ADP + H+ + Phosphate + UDP-N-acetylmuramoyl-L-alanyl-D-gamma-glutamyl-meso-2,6-diaminopimelate  (cytosol)
   Genes: WP_078307159.1

101. UTP-glucose-1-phosphate uridylyltransferase (irreversible), EC 2.7.7.9
   D-Glucose 1-phosphate + H+ + UTP → Diphosphate + UDPglucose  (cytosol)
   Genes: WP_078307265.1

102. UDPglucose 6-dehydrogenase, EC 1.1.1.22
   H2O + 2 NAD+ + UDPglucose → 3 H+ + 2 NADH + UDP-D-glucuronate  (cytosol)
   Genes: WP_078307171.1 or WP_078307261.1

103. Glutamine-fructose-6-phosphate transaminase, EC 2.6.1.16
   D-Fructose 6-phosphate + L-Glutamine → D-Glucosamine 6-phosphate + L-Glutamate  (cytosol)
   Genes: WP_078307740.1

104. Phosphoglucosamine mutase, EC 5.4.2.10
   D-Glucosamine 1-phosphate ⇌ D-Glucosamine 6-phosphate  (cytosol)
   Genes: WP_078306282.1

105. Glutamate racemase, EC 5.1.1.3
   D-Glutamate ⇌ L-Glutamate  (cytosol)
   Genes: WP_078308290.1

106. Myo-inositol 1-phosphatase, EC 3.1.3.25
   H2O + 1D-myo-Inositol 1-phosphate → Myo-Inositol + Phosphate  (cytosol)
   Genes: WP_078306874.1

107. Undecaprenyl-diphosphatase
   H2O + Undecaprenyl diphosphate → H+ + Phosphate + Undecaprenyl phosphate  (cytosol)
   Genes: WP_078306094.1

108. Undecaprenyl-diphosphatase (periplasm)
   H2O + Undecaprenyl diphosphate → H+ + Phosphate + Undecaprenyl phosphate  (extracellular space)
   Genes: WP_078306094.1

Subsystem: Cell Envelope Biosynthesis